L-ascorbate biosynthesis in Streptomyces argyrophylli

Class: Cofactor biosynthesis. Proteins placed by automatic annotation (unreviewed entries).

Other members. Genes: HKX69_08405 (A0A6M4PF22)
